Organism: Pseudocercospora fijiensis CIRAD86. Proteins placed by automatic annotation (unreviewed entries).

Sub-pathway: L-histidine from 5-phospho-alpha-D-ribose 1-diphosphate
Step 1 of 9: ATP phosphoribosyltransferase (EC 2.4.2.17). Genes: MYCFIDRAFT_31239 (M3A5P7)
  1-(5-phospho-beta-D-ribosyl)-ATP + diphosphate = 5-phospho-alpha-D-ribose 1-diphosphate + ATP [RHEA:18473]
Step 3 of 9: phosphoribosyl-AMP cyclohydrolase (EC 3.5.4.19); phosphoribosyl-ATP diphosphatase (EC 3.6.1.31); histidinol dehydrogenase (EC 1.1.1.23). Genes: MYCFIDRAFT_87720 (M2YZD4)
  1-(5-phospho-beta-D-ribosyl)-5'-AMP + H2O = 1-(5-phospho-beta-D-ribosyl)-5-[(5-phospho-beta-D-ribosylamino)methylideneamino]imidazole-4-carboxamide [RHEA:20049]
  1-(5-phospho-beta-D-ribosyl)-ATP + H2O = 1-(5-phospho-beta-D-ribosyl)-5'-AMP + diphosphate + H(+) [RHEA:22828]
  L-histidinol + 2 NAD(+) + H2O = L-histidine + 2 NADH + 3 H(+) [RHEA:20641]
Step 4 of 9: 1-(5-phosphoribosyl)-5-[(5-phosphoribosylamino)methylideneamino]imidazole-4-carboxamide isomerase (EC 5.3.1.16). Genes: MYCFIDRAFT_82382 (M3AD43)
  1-(5-phospho-beta-D-ribosyl)-5-[(5-phospho-beta-D-ribosylamino)methylideneamino]imidazole-4-carboxamide = 5-[(5-phospho-1-deoxy-D-ribulos-1-ylimino)methylamino]-1-(5-phospho-beta-D-ribosyl)imidazole-4-carboxamide [RHEA:15469]
Step 5 of 9: imidazole glycerol-phosphate synthase (EC 4.3.2.10); glutaminase (EC 3.5.1.2). Genes: MYCFIDRAFT_76997 (M3AV77)
  5-[(5-phospho-1-deoxy-D-ribulos-1-ylimino)methylamino]-1-(5-phospho-beta-D-ribosyl)imidazole-4-carboxamide + L-glutamine = D-erythro-1-(imidazol-4-yl)glycerol 3-phosphate + 5-amino-1-(5-phospho-beta-D-ribosyl)imidazole-4-carboxamide + L-glutamate + H(+) [RHEA:24793]
  L-glutamine + H2O = L-glutamate + NH4(+) [RHEA:15889]
Step 6 of 9: imidazoleglycerol-phosphate dehydratase (EC 4.2.1.19). Genes: MYCFIDRAFT_188914 (M2YWL5)
  D-erythro-1-(imidazol-4-yl)glycerol 3-phosphate = 3-(imidazol-4-yl)-2-oxopropyl phosphate + H2O [RHEA:11040]
Step 8 of 9: histidinol-phosphatase (EC 3.1.3.15). Genes: MYCFIDRAFT_216119 (M2YR11)
  L-histidinol phosphate + H2O = L-histidinol + phosphate [RHEA:14465]

Pathway: L-histidine biosynthesis (amino-acid biosynthesis) in Pseudocercospora fijiensis CIRAD86.
